Organism: Chenopodium quinoa
Source: MapMan bin assignment (MapMan store resource 546)

Catalytic component SEC11 (3):
aur62011537-ra, aur62016356-ra, aur62041486-ra

Component SPCs1 (1):
aur62024125-ra

Component SPCs2 (2):
aur62012465-ra, aur62031591-ra

Component SPCs3 (6):
aur62040073-ra, aur62033865-ra, aur62038056-ra, aur62036508-ra, aur62012559-ra, aur62038182-ra

MapMan bin: Protein modification > targeting peptide maturation > endomembrane system > SPC endoplasmic signal peptidase complex
Identifier: 18.11.1.1
Parent bin: Protein modification > targeting peptide maturation > endomembrane system
Child terms with annotated genes: Protein modification > targeting peptide maturation > endomembrane system > SPC endoplasmic signal peptidase complex > catalytic component SEC11 (3); Protein modification > targeting peptide maturation > endomembrane system > SPC endoplasmic signal peptidase complex > component SPCs1 (1); Protein modification > targeting peptide maturation > endomembrane system > SPC endoplasmic signal peptidase complex > component SPCs2 (2); Protein modification > targeting peptide maturation > endomembrane system > SPC endoplasmic signal peptidase complex > component SPCs3 (6)
